CTP biosynthesis via salvage pathway in Metabacillus sediminilitoris

Class: Pyrimidine metabolism. Proteins placed by automatic annotation (unreviewed entries).

Sub-pathway: CTP from cytidine
Step 1 of 3: uridine/cytidine kinase (EC 2.7.1.48). Genes: udk (E6W99_03845, A0A4S4C3V9)
  cytidine + ATP = CMP + ADP + H(+) [RHEA:24674]
  uridine + ATP = UMP + ADP + H(+) [RHEA:16825]
